Organism: Saitozyma podzolica. Proteins placed by automatic annotation (unreviewed entries).

Sub-pathway: D-ribose 5-phosphate from beta-D-ribopyranose
Step 2 of 2: ribokinase (EC 2.7.1.15). Genes: EHS25_007761 (A0A427YQQ9)
  D-ribose + ATP = D-ribose 5-phosphate + ADP + H(+) [RHEA:13697]

Pathway: D-ribose degradation (carbohydrate metabolism) in Saitozyma podzolica.
